Organism: Kribbella pittospori. Proteins placed by automatic annotation (unreviewed entries).

Sub-pathway: UDP from UMP (UMPK route)
Step 1 of 1: UMP kinase (EC 2.7.4.22). Genes: pyrH (E0H73_13935, A0A4R0KQX6), pyrH (E0H73_18240, A0A4R0KSK0)
  UMP + ATP = UDP + ADP [RHEA:24400]

Sub-pathway: CTP from UDP
Step 2 of 2: CTP synthase (glutamine hydrolyzing) (EC 6.3.4.2). Genes: E0H73_37600 (A0A4R0K5N4)
  UTP + L-glutamine + ATP + H2O = CTP + L-glutamate + ADP + phosphate + 2 H(+) [RHEA:26426]
Step 2 of 2: CTP synthase (glutamine hydrolyzing) (EC 6.3.4.2). Genes: pyrG (E0H73_16730, A0A4R0KQW0)
  UTP + L-glutamine + ATP + H2O = CTP + L-glutamate + ADP + phosphate + 2 H(+) [RHEA:26426]
  UTP + NH4(+) + ATP = CTP + ADP + phosphate + 2 H(+) [RHEA:16597]
  L-glutamine + H2O = L-glutamate + NH4(+) [RHEA:15889]

Pathway: CTP biosynthesis via de novo pathway (pyrimidine metabolism) in Kribbella pittospori.
